Riboflavin metabolism in unclassified Muribaculaceae (metagenomic species pangenome msp_1371)
Subsystem of Gut microbiome atlas model msp_1371, a genome-scale metabolic model of unclassified Muribaculaceae (metagenomic species pangenome msp_1371). It holds 7 reactions.
The model file names no subsystems; reactions are grouped by the subsystem or pathway that their identifiers have in BiGG, VMH, KEGG or MetaCyc, so a group may be only a fragment of its pathway.

- 3 H2O + GTP -> PPi + Formate + H+ + 2,5-Diamino-6-(5'-phosphoribosylamino)-4-pyrimidineone in the cytosol. GTP 7,8-8,9-dihydrolase (pyrophosphate-forming) (EC 3.5.4.25), no gene assigned.
- H2O + 5-Amino-6--5-phosphoribitylaminouracil -> Phosphate + H+ + 4--1-D-Ribitylamino-5-aminouracil in the cytosol. pyrimidine phosphatase (EC 3.1.3.-), no gene assigned.
- 4--1-D-Ribitylamino-5-aminouracil + 3-4-dihydroxy-2-butanone4-phosphate <-> 2 H2O + Phosphate + H+ + 6-7-Dimethyl-8--1-D-ribityllumazine in the cytosol. 6,7-Dimethyl-8-(1-D-ribityl)lumazine:6,7-dimethyl-8-(1-D-ribityl) (EC 2.5.1.9), no gene assigned.
- D-Ribulose5-phosphate -> Formate + H+ + 3-4-dihydroxy-2-butanone4-phosphate in the cytosol. 3,4-Dihydroxy-2-butanone 4-phosphate synthase (EC 4.1.99.12), no gene assigned.
- ATP + FMN -> PPi + FAD in the cytosol. ATP:FMN adenylyltransferase (EC 2.7.7.2), no gene assigned.
- H2O + FMN -> Phosphate + H+ + Riboflavin in the cytosol. Riboflavin-5-phosphate phosphohydrolase (acid optimum) (EC 3.1.3.2), no gene assigned.
- ATP + Riboflavin -> ADP + FMN in the cytosol. ATP:riboflavin 5'-phosphotransferase (EC 2.7.1.26), no gene assigned.